Pentose and glucuronate interconversions - Actinomadura parvosata subsp. kistnae
KEGG pathway noa00040
Organism: Actinomadura parvosata subsp. kistnae (Prokaryotes > Bacteria > Actinomycetota > Nonomuraea)
Projected from a reference pathway through KEGG orthologs, so not all of it need apply to this organism.
Only part of this genome's gene assignments is listed here.
Class: Metabolism > Carbohydrate metabolism

[Reactions]
- UDP-glucose <=> UDP-glucuronate. UDP-glucose + H2O + 2 NAD+ <=> UDP-glucuronate + 2 NADH + 2 H+ (R00286, EC 1.1.1.22). Catalysed by UDPglucose 6-dehydrogenase: BKM31_24740, BKM31_39040.
- beta-D-Glucuronoside => D-Glucuronate. H2O + beta-D-Glucuronoside <=> D-Glucuronate + Alcohol (R01478, EC 3.2.1.31). Catalysed by beta-glucuronidase: BKM31_23235.
- Xylitol <=> D-Xylulose. Xylitol + NAD+ <=> D-Xylulose + NADH + H+ (R01896, EC 1.1.1.14). Catalysed by L-iditol 2-dehydrogenase: BKM31_24375.
- D-Xylulose <=> D-Xylulose 5-phosphate. ATP + D-Xylulose <=> ADP + D-Xylulose 5-phosphate (R01639, EC 2.7.1.17). Catalysed by xylulokinase: BKM31_09160, BKM31_44210.
- D-Glucose 1-phosphate => UDP-glucose. UTP + D-Glucose 1-phosphate <=> Diphosphate + UDP-glucose (R00289, EC 2.7.7.9). Catalysed by UTP--glucose-1-phosphate uridylyltransferase: BKM31_02020, BKM31_50400.
- D-Mannonate <=> 2-Dehydro-3-deoxy-D-gluconate. D-Mannonate <=> 2-Dehydro-3-deoxy-D-gluconate + H2O (R05606, EC 4.2.1.8). Catalysed by mannonate dehydratase: BKM31_24090.
- L-Xylulose <=> L-Xylulose 1-phosphate. ATP + L-Xylulose <=> ADP + L-Xylulose 1-phosphate (R01902, EC 2.7.1.5). Catalysed by rhamnulokinase: BKM31_05100.
- L-Xylulose <=> L-Lyxose (R01906, EC 5.3.1.-). Catalysed by L-rhamnose isomerase / sugar isomerase: BKM31_05125.
- 2-Dehydro-3-deoxy-D-xylonate => 2,5-Dioxopentanoate. 2-Dehydro-3-deoxy-D-xylonate <=> 2,5-Dioxopentanoate + H2O (R09186, EC 4.2.1.141). Catalysed by 2-dehydro-3-deoxy-D-arabinonate dehydratase: BKM31_31745.
- D-Xylose <=> D-Xylulose (R01432, EC 5.3.1.5). Catalysed by xylose isomerase: BKM31_43855, BKM31_44215, BKM31_55615.
- Xylitol => D-Xylose. Xylitol + Oxygen <=> D-Xylose + Hydrogen peroxide (R07152, EC 1.1.3.41). Catalysed by alditol oxidase: BKM31_57625.
- Pectate => 4-(4-Deoxy-alpha-D-gluc-4-enuronosyl)-D-galacturonate. Pectate <=> 4-(4-Deoxy-alpha-D-gluc-4-enuronosyl)-D-galacturonate + Pectate (R02361, EC 4.2.2.2). Catalysed by pectate lyase: BKM31_30455, BKM31_31150, BKM31_32270, BKM31_37605, BKM31_49505; pectate lyase: BKM31_56330.
- D-Ribulose 5-phosphate <=> D-Xylulose 5-phosphate (R01529, EC 5.1.3.1). Catalysed by ribulose-phosphate 3-epimerase: BKM31_28345.
- D-Ribulose <=> D-Ribulose 5-phosphate. ATP + D-Ribulose <=> ADP + D-Ribulose 5-phosphate (R01526, EC 2.7.1.16, 2.7.1.47). Catalysed by L-ribulokinase: BKM31_57605; D-ribulokinase: BKM31_53985.
- D-Ribulose 1-phosphate <=> Glycerone phosphate + Glycolaldehyde (R12696, EC 4.1.2.17). Catalysed by L-fuculose-phosphate aldolase: BKM31_54665.
- L-Arabinose <=> L-Ribulose (R01761, EC 5.3.1.4). Catalysed by L-arabinose isomerase: BKM31_07640, BKM31_57615.
- L-Ribulose <=> L-Ribulose 5-phosphate. ATP + L-Ribulose <=> ADP + L-Ribulose 5-phosphate (R02439, EC 2.7.1.16). Catalysed by L-ribulokinase: BKM31_57605.
- L-Ribulose 5-phosphate <=> D-Xylulose 5-phosphate (R05850, EC 5.1.3.4). Catalysed by L-ribulose-5-phosphate 4-epimerase: BKM31_57610.
